# RNA biosynthesis > DNA-dependent RNA polymerase (Pol) complexes > Pol III catalytic components > subunit 2

Organism: Aquilegia oxysepala
Source: MapMan bin assignment (PLAZA 5.0)

Genes assigned to this bin (2):
- Aqoxy6G00568
- Aqoxy3G02794

Identifier: 15.1.3.2
Parent bin: RNA biosynthesis > DNA-dependent RNA polymerase (Pol) complexes > Pol III catalytic components
